L-arginine biosynthesis in Nitrincola iocasae

Class: Amino-acid biosynthesis. Proteins placed by automatic annotation (unreviewed entries).

Sub-pathway: N(2)-acetyl-L-ornithine from L-glutamate
Step 1 of 4: amino-acid N-acetyltransferase (EC 2.3.1.1). Genes: argA (F5I99_17290, A0A5J6LIH5)
  L-glutamate + acetyl-CoA = N-acetyl-L-glutamate + CoA + H(+) [RHEA:24292]
Step 1 of 4: amino-acid N-acetyltransferase (EC 2.3.1.1); glutamate N-acetyltransferase (EC 2.3.1.35). Genes: argJ (F5I99_04345, A0A5J6LAX8)
  L-glutamate + acetyl-CoA = N-acetyl-L-glutamate + CoA + H(+) [RHEA:24292]
  N(2)-acetyl-L-ornithine + L-glutamate = N-acetyl-L-glutamate + L-ornithine [RHEA:15349]
Step 2 of 4: acetylglutamate kinase (EC 2.7.2.8). Genes: argB (F5I99_17825, A0A5J6LJB4)
  N-acetyl-L-glutamate + ATP = N-acetyl-L-glutamyl 5-phosphate + ADP [RHEA:14629]
Step 3 of 4: N-acetyl-gamma-glutamyl-phosphate reductase (EC 1.2.1.38). Genes: argC (F5I99_02935, A0A5J6LA96)
  N-acetyl-L-glutamate 5-semialdehyde + phosphate + NADP(+) = N-acetyl-L-glutamyl 5-phosphate + NADPH + H(+) [RHEA:21588]
Step 4 of 4: acetylornithine transaminase (EC 2.6.1.11). Genes: argD (F5I99_04630, A0A5J6LC17)
  N(2)-acetyl-L-ornithine + 2-oxoglutarate = N-acetyl-L-glutamate 5-semialdehyde + L-glutamate [RHEA:18049]

Sub-pathway: carbamoyl phosphate from bicarbonate
Step 1 of 1: carbamoyl-phosphate synthase (glutamine-hydrolyzing) (EC 6.3.5.5). Genes: carA (F5I99_02725, A0A5J6LAW3)
  hydrogencarbonate + L-glutamine + 2 ATP + H2O = carbamoyl phosphate + L-glutamate + 2 ADP + phosphate + 2 H(+) [RHEA:18633]
  L-glutamine + H2O = L-glutamate + NH4(+) [RHEA:15889]
Step 1 of 1: carbamoyl-phosphate synthase (glutamine-hydrolyzing) (EC 6.3.5.5); carbamoyl-phosphate synthase (ammonia) (EC 6.3.4.16). Genes: carB (F5I99_02730, A0A5J6LB98)
  hydrogencarbonate + L-glutamine + 2 ATP + H2O = carbamoyl phosphate + L-glutamate + 2 ADP + phosphate + 2 H(+) [RHEA:18633]
  hydrogencarbonate + NH4(+) + 2 ATP = carbamoyl phosphate + 2 ADP + phosphate + 2 H(+) [RHEA:18029]

Sub-pathway: L-arginine from L-ornithine and carbamoyl phosphate
Step 2 of 3: argininosuccinate synthase (EC 6.3.4.5). Genes: argG (F5I99_04650, A0A5J6LC12)
  L-citrulline + L-aspartate + ATP = 2-(N(omega)-L-arginino)succinate + AMP + diphosphate + H(+) [RHEA:10932]
Step 3 of 3: argininosuccinate lyase (EC 4.3.2.1). Genes: argH (F5I99_00995, A0A5J6L9Z2)
  2-(N(omega)-L-arginino)succinate = fumarate + L-arginine [RHEA:24020]
